# Acylcarnitine 9-Methylpentadecanoylcarnitine (SMP0123637, PW125093)

Organism: Homo sapiens
Category: Metabolite Pathway / Metabolic

## Summary
9-Methylpentadecanoylcarnitine is an acylcarnitine. The general role of acylcarnitines is to transport acyl-groups, organic acids and fatty acids, from the cytoplasm into the mitochondria so that they can be broken down to produce energy. As part of this process, 9-methylpentadecanoic acid is first transported into the cell via the long-chain fatty acid transport protein 1 (FATP1). Once inside the cell it undergoes a reaction to form an acyl-CoA derivative called 9-methylpentadecanoyl-CoA. This reaction is facilitated by the long-chain fatty-acid CoA ligase 1 protein, which adds a CoA moiety to appropriate acyl groups. Many acyl-CoA groups will then further react with other zwitterionic compounds such as carnitine (to form acylcarnitines) and amino acids (to form acyl amides). The carnitine needed to form acylcarnitines inside the cell is transported into the cell by the organic cation/carnitine transporter 2. In forming an acylcarnitine derivative, 9-methylpentadecanoyl-CoA reacts with L-carnitine to form 9-methylpentadecanoylcarnitine. This reaction is catalyzed by carnitine O-palmitoyltransferase. This enzyme resides in the mitochondrial outer membrane. While this reaction takes place, the 9-methylpentadecanoylcarnitine is moved into the mitochondrial intermembrane space. Following the reaction, the newly synthesized acylcarnitine is transported into the mitochondrial matrix by a mitochondrial carnitine/acylcarnitine carrier protein found in the mitochondrial inner membrane. Once in the matrix, 9-methylpentadecanoylcarnitine can react with the carnitine O-palmitoyltransferase 2 enzyme found in the mitochondrial inner membrane to once again form 9-methylpentadecanoyl-CoA and L-carnitine. 9-Methylpentadecanoyl-CoA then enters into the mitochondrial beta-oxidation pathway to form aceytl-CoA. Acetyl-CoA can go on to enter the TCA cycle, or it can react with L-carnitine to form L-acetylcarnitine in a reaction catalyzed by Carnitine O-acetyltransferase. This reaction can occur in both directions, and L-acetylcarnitine and CoA can react to form acetyl-CoA and L-carnitine in certain circumstances. Finally, acetyl-CoA in the cytosol can be catalyzed by acetyl-CoA carboxylase 1 to form malonyl-CoA, which inhibits the action of carnitine O-palmitoyltransferase 1, thereby preventing 9-methylpentadecanoylcarnitine from forming and thereby preventing it from being transported into the mitochondria.

## Reactions among these elements
1. Malonyl-CoA => Acetyl-CoA + Carbon dioxide; catalysed by Malonyl-CoA decarboxylase, mitochondrial (MLYCD)
2. Acetyl-CoA + L-Carnitine <=> L-Acetylcarnitine + Coenzyme A; catalysed by Carnitine O-acetyltransferase (CRAT)
3. L-Acetylcarnitine + L-Carnitine => Acetyl-CoA + Coenzyme A; catalysed by Carnitine O-acetyltransferase (CRAT)
4. Acetyl-CoA => Malonyl-CoA; catalysed by Acetyl-CoA carboxylase 1 (ACACA)

## Proteins
Carnitine O-palmitoyltransferase 1, liver isoform (CPT1A, P50416); Long-chain fatty acid transport protein 1 (SLC27A1, Q6PCB7); Mitochondrial carnitine/acylcarnitine carrier protein (SLC25A20, O43772); Long-chain-fatty-acid--CoA ligase 1 (ACSL1, P33121); Acetyl-CoA carboxylase 1 (ACACA, Q13085); Malonyl-CoA decarboxylase, mitochondrial (MLYCD, O95822); Carnitine O-palmitoyltransferase 2, mitochondrial (CPT2, P23786); Carnitine O-acetyltransferase (CRAT, P43155); Transporter

## Genes in the diagram
SLC22A5

## Compounds and other labels in the diagram
Acetyl-CoA; Adenosine monophosphate; Adenosine triphosphate; Biotin; Carbon dioxide; Coenzyme A; Fatty Acids; L-Acetylcarnitine; L-Carnitine; Magnesium; Malonyl-CoA; Manganese; Pyrophosphate

## References
PMID 1607358, PMID 8584017, PMID 14702039, PMID 12189492, PMID 7892212